Proteasome - Methanocella arvoryzae
KEGG pathway rci03050
Organism: Methanocella arvoryzae (Prokaryotes > Archaea > Methanobacteriota > Methanocella)
Derived from the reference map by orthology, which does not show that the pathway is active here.
Class: Genetic Information Processing > Folding, sorting and degradation

## Genes
pan-2 (RCIX2455): 26s proteasome, regulatory subunit (proteasome-activating nucleotidase) [K03420]
pan-1 (RCIX1184): 26S proteasome regulatory subunit (proteasome-activating nucleotidase) [K03420]
psmA (RCIX2121): 20S proteasome, alpha subunit [K03432; EC 3.4.25.1]
psmB (RCIX2364): 20S proteasome, beta subunit [K03433; EC 3.4.25.1]
